# Folate biosynthesis - Raphanus sativus (radish)
KEGG pathway rsz00790
Organism: Raphanus sativus (radish) (Eukaryotes > Plants > Eudicots > Mustard family)
Derived from the reference map by orthology, which does not show that the pathway is active here.
Class: Metabolism > Metabolism of cofactors and vitamins

Tetrahydrofolate biosynthesis, GTP => THF (module M00126, complete in this genome):
(1) GTP => Formamidopyrimidine nucleoside triphosphate. GTP + H2O <=> Formamidopyrimidine nucleoside triphosphate (R00428, EC 3.5.4.16). Catalysed by GTP cyclohydrolase IA: 108837782, 130496540, 108812802, 108856690.
(2) Formamidopyrimidine nucleoside triphosphate => 2,5-Diaminopyrimidine nucleoside triphosphate. Formamidopyrimidine nucleoside triphosphate + H2O <=> 2,5-Diaminopyrimidine nucleoside triphosphate + Formate (R05046, EC 3.5.4.16). Catalysed by GTP cyclohydrolase IA: 108837782, 130496540, 108812802, 108856690.
(3) 2,5-Diaminopyrimidine nucleoside triphosphate <=> 2,5-Diamino-6-(5'-triphosphoryl-3',4'-trihydroxy-2'-oxopentyl)-amino-4-oxopyrimidine (R05048, EC 3.5.4.16). Catalysed by GTP cyclohydrolase IA: 108837782, 130496540, 108812802, 108856690.
(4) 2,5-Diamino-6-(5'-triphosphoryl-3',4'-trihydroxy-2'-oxopentyl)-amino-4-oxopyrimidine => 7,8-Dihydroneopterin 3'-triphosphate. 7,8-Dihydroneopterin 3'-triphosphate + H2O <=> 2,5-Diamino-6-(5'-triphosphoryl-3',4'-trihydroxy-2'-oxopentyl)-amino-4-oxopyrimidine (R04639, EC 3.5.4.16). Catalysed by GTP cyclohydrolase IA: 108837782, 130496540, 108812802, 108856690.
(5) 7,8-Dihydroneopterin 3'-triphosphate => Dihydroneopterin phosphate. Reaction R04638. No gene is listed for this step.
(6) Dihydroneopterin phosphate => 7,8-Dihydroneopterin. Reaction R04621. No gene is listed for this step.
* Alternative to steps 5-6: 7,8-Dihydroneopterin 3'-triphosphate => 7,8-Dihydroneopterin. 7,8-Dihydroneopterin 3'-triphosphate + 3 H2O <=> 7,8-Dihydroneopterin + 3 Orthophosphate (R04620, EC 3.1.3.1). Catalysed by alkaline phosphatase D: 108824124.
(7) 7,8-Dihydroneopterin => 6-(Hydroxymethyl)-7,8-dihydropterin. 7,8-Dihydroneopterin <=> Glycolaldehyde + 6-(Hydroxymethyl)-7,8-dihydropterin (R03504, EC 4.1.2.25). Catalysed by 7,8-dihydroneopterin aldolase/epimerase/oxygenase: 108861666, 108862899, 108809185, 130501094.
(8) 6-(Hydroxymethyl)-7,8-dihydropterin => 6-Hydroxymethyl-7,8-dihydropterin diphosphate. ATP + 6-(Hydroxymethyl)-7,8-dihydropterin <=> AMP + 6-Hydroxymethyl-7,8-dihydropterin diphosphate (R03503, EC 2.7.6.3). Catalysed by 2-amino-4-hydroxy-6-hydroxymethyldihydropteridine diphosphokinase / dihydropteroate synthase: 108816768.
(9) From the product of step 7: 6-(Hydroxymethyl)-7,8-dihydropterin => Dihydropteroate. 6-(Hydroxymethyl)-7,8-dihydropterin + 4-Aminobenzoate <=> Dihydropteroate + H2O (R03066, EC 2.5.1.15). Catalysed by 2-amino-4-hydroxy-6-hydroxymethyldihydropteridine diphosphokinase / dihydropteroate synthase: 108816768.
(10) From the product of step 8: 6-Hydroxymethyl-7,8-dihydropterin diphosphate => Dihydropteroate. 6-Hydroxymethyl-7,8-dihydropterin diphosphate + 4-Aminobenzoate <=> Diphosphate + Dihydropteroate (R03067, EC 2.5.1.15). Catalysed by 2-amino-4-hydroxy-6-hydroxymethyldihydropteridine diphosphokinase / dihydropteroate synthase: 108816768.
(11) Dihydropteroate => Dihydrofolate. ATP + Dihydropteroate + L-Glutamate <=> ADP + Orthophosphate + Dihydrofolate (R02237, EC 6.3.2.12, 6.3.2.17). Catalysed by folylpolyglutamate synthase: 108814502, 108829811, 108807271, 108862615, 108805632; dihydrofolate synthase: 108851652.
(12) Dihydrofolate <=> Tetrahydrofolate. Tetrahydrofolate + NAD+ <=> Dihydrofolate + NADH + H+ (R00936, EC 1.5.1.3). Catalysed by dihydrofolate reductase / thymidylate synthase: 108842569, 108861958, 130509264, 108836084. Alternatively: Tetrahydrofolate + NADP+ <=> Dihydrofolate + NADPH + H+ (R00939, EC 1.5.1.3). Catalysed by dihydrofolate reductase / thymidylate synthase: 108842569, 108861958, 130509264, 108836084.

Molybdenum cofactor biosynthesis, GTP => molybdenum cofactor (module M00880, complete in this genome):
(1) GTP => (8S)-3',8-Cyclo-7,8-dihydroguanosine 5'-triphosphate. GTP + S-Adenosyl-L-methionine + Reduced acceptor <=> (8S)-3',8-Cyclo-7,8-dihydroguanosine 5'-triphosphate + 5'-Deoxyadenosine + L-Methionine + Acceptor (R09394, EC 4.1.99.22). Catalysed by GTP 3',8-cyclase: 108844330, 108844337.
(2) (8S)-3',8-Cyclo-7,8-dihydroguanosine 5'-triphosphate => Precursor Z. (8S)-3',8-Cyclo-7,8-dihydroguanosine 5'-triphosphate + H2O <=> Precursor Z + Diphosphate (R11372, EC 4.6.1.17). Catalysed by cyclic pyranopterin monophosphate synthase: 108857480.
(3) Precursor Z => Molybdopterin. Precursor Z + 2 Thiocarboxy-[sulfur-carrier protein] <=> Molybdopterin + 2 Sulfur-carrier protein (R09395, EC 2.8.1.12). Catalysed by molybdopterin synthase catalytic subunit: 108812686, 108854214.
(4) Molybdopterin => Adenylated molybdopterin. ATP + Molybdopterin <=> Diphosphate + Adenylated molybdopterin (R09726, EC 2.7.7.75). Catalysed by gephyrin: 108847884.
(5) Adenylated molybdopterin => Molybdoenzyme molybdenum cofactor. Adenylated molybdopterin + Molybdate <=> Molybdoenzyme molybdenum cofactor + AMP + H2O (R09735, EC 2.10.1.1). Catalysed by gephyrin: 108847884.

Further reactions:
* GTP => 2,5-Diamino-6-(5-phospho-D-ribosylamino)pyrimidin-4(3H)-one. GTP + 4 H2O <=> Formate + 2,5-Diamino-6-(5-phospho-D-ribosylamino)pyrimidin-4(3H)-one + 2 Orthophosphate (R00425, EC 3.5.4.25). Catalysed by 3,4-dihydroxy 2-butanone 4-phosphate synthase / GTP cyclohydrolase II: 108821933, 108828554, 108811968, 108863126.
* 7,8-Dihydroneopterin => 7,8-Dihydroxanthopterin. 7,8-Dihydroneopterin + Oxygen <=> 7,8-Dihydroxanthopterin + Formate + Glycolaldehyde (R11037, EC 1.13.11.81). Catalysed by 7,8-dihydroneopterin aldolase/epimerase/oxygenase: 108861666, 108862899, 108809185, 130501094.
* 7,8-Dihydroneopterin <=> 7,8-Dihydromonapterin (R11073, EC 5.1.99.8). Catalysed by 7,8-dihydroneopterin aldolase/epimerase/oxygenase: 108861666, 108862899, 108809185, 130501094.
* Dihydrofolate <=> Folate. Dihydrofolate + NAD+ <=> Folate + NADH + H+ (R02235, EC 1.5.1.3). Catalysed by dihydrofolate reductase / thymidylate synthase: 108842569, 108861958, 130509264, 108836084.
* Folate => Tetrahydrofolate. Tetrahydrofolate + 2 NAD+ <=> Folate + 2 NADH + 2 H+ (R00937, EC 1.5.1.3). Catalysed by dihydrofolate reductase / thymidylate synthase: 108842569, 108861958, 130509264, 108836084.
* Tetrahydrofolate <=> THF-L-glutamate. ATP + Tetrahydrofolate + L-Glutamate <=> ADP + Orthophosphate + THF-L-glutamate (R00942, EC 6.3.2.17). Catalysed by folylpolyglutamate synthase: 108814502, 108829811, 108807271, 108862615, 108805632.
* Folate => Tetrahydrofolate. Tetrahydrofolate + 2 NADP+ <=> Folate + 2 NADPH + 2 H+ (R00940, EC 1.5.1.3). Catalysed by dihydrofolate reductase / thymidylate synthase: 108842569, 108861958, 130509264, 108836084.
* Dihydrofolate <=> Folate. Dihydrofolate + NADP+ <=> Folate + NADPH + H+ (R02236, EC 1.5.1.3). Catalysed by dihydrofolate reductase / thymidylate synthase: 108842569, 108861958, 130509264, 108836084.
* 6-Pyruvoyltetrahydropterin => 6-Lactoyl-5,6,7,8-tetrahydropterin. 6-Lactoyl-5,6,7,8-tetrahydropterin + NADP+ <=> 6-Pyruvoyltetrahydropterin + NADPH + H+ (R04285, EC 1.1.1.184). Catalysed by carbonyl reductase 1: 108847990, 108863207, 108860585, 108816710, 130495273.
* 4a-Hydroxytetrahydrobiopterin => Dihydrobiopterin. 4a-Hydroxytetrahydrobiopterin <=> Dihydrobiopterin + H2O (R04734, EC 4.2.1.96). Catalysed by 4a-hydroxytetrahydrobiopterin dehydratase: 108811644.
* Sepiapterin => 7,8-Dihydrobiopterin. 7,8-Dihydrobiopterin + NADP+ <=> Sepiapterin + NADPH + H+ (R02975, EC 1.1.1.184). Catalysed by carbonyl reductase 1: 108847990, 108863207, 108860585, 108816710, 130495273.
* Molybdoenzyme molybdenum cofactor => Thio-molybdenum cofactor. Molybdoenzyme molybdenum cofactor + L-Cysteine + Reduced acceptor + H+ <=> Thio-molybdenum cofactor + L-Alanine + H2O + Acceptor (R11583, EC 2.8.1.9). Catalysed by molybdenum cofactor sulfurtransferase: 108840016.
* Chorismate => 4-Amino-4-deoxychorismate. Chorismate + L-Glutamine <=> 4-Amino-4-deoxychorismate + L-Glutamate (R01716, EC 2.6.1.85). Catalysed by para-aminobenzoate synthetase: 108850870, 108809205.
* 4-Amino-4-deoxychorismate => 4-Aminobenzoate. 4-Amino-4-deoxychorismate <=> 4-Aminobenzoate + Pyruvate (R05553, EC 4.1.3.38). Catalysed by 4-amino-4-deoxychorismate lyase: 108847372, 130494518.
* THF-polyglutamate <=> THF-polyglutamate. ATP + THF-polyglutamate(n) + L-Glutamate <=> ADP + Orthophosphate + THF-polyglutamate(n+1) (R04241, EC 6.3.2.17). Catalysed by folylpolyglutamate synthase: 108814502, 108829811, 108807271, 108862615, 108805632.
* THF-polyglutamate => Tetrahydrofolate. THF-polyglutamate + (n-1) H2O <=> Tetrahydrofolate + (n-1) L-Glutamate (R04242, EC 3.4.19.9). Catalysed by gamma-glutamyl hydrolase: 108827022, 108828095, 108823691, 108843491.

Compounds on the reference map, across all species:
GTP; Tetrahydrofolate; 5-Phospho-alpha-D-ribose 1-diphosphate; 4-Hydroxybenzoate; Chorismate; Glycolaldehyde; Dihydrobiopterin; Tetrahydrobiopterin; Dihydrofolate; Folate; 4-Aminobenzoate; Sepiapterin; Dihydropteroate; 5,6,7,8-Tetrahydromethanopterin; 6-(Hydroxymethyl)-7,8-dihydropterin; 2,5-Diamino-6-(5-phospho-D-ribosylamino)pyrimidin-4(3H)-one; Pyrimidodiazepine; 7,8-Dihydrobiopterin; THF-polyglutamate; 6-Pyruvoyltetrahydropterin; 6-Lactoyl-5,6,7,8-tetrahydropterin; 6-Hydroxymethyl-7,8-dihydropterin diphosphate; 7,8-Dihydroneopterin; 7,8-Dihydroneopterin 3'-triphosphate; Formamidopyrimidine nucleoside triphosphate; 2,5-Diaminopyrimidine nucleoside triphosphate; Molybdopterin; Dihydroneopterin phosphate; Neopterin; 7,8-Dihydromethanopterin; 2,5-Diamino-6-(5'-triphosphoryl-3',4'-trihydroxy-2'-oxopentyl)-amino-4-oxopyrimidine; Biopterin; THF-L-glutamate; 4-Amino-4-deoxychorismate; 4a-Hydroxytetrahydrobiopterin; 7-Cyano-7-carbaguanine; 7-Aminomethyl-7-carbaguanine; Molybdoenzyme molybdenum cofactor; Precursor Z; Tetrahydrosarcinapterin; Adenylated molybdopterin; Guanylyl molybdenum cofactor; 6-Carboxy-5,6,7,8-tetrahydropterin; 7-Carboxy-7-carbaguanine; L-threo-Tetrahydrobiopterin; 4-(beta-D-Ribofuranosyl)aniline 5'-phosphate; N-[(7,8-Dihydropterin-6-yl)methyl]-4-(beta-D-ribofuranosyl)aniline 5'-phosphate; 7,8-Dihydroneopterin 2'-phosphate; 7,8-Dihydroneopterin 2',3'-cyclic phosphate; 5,6,7,8-Tetrahydromonapterin; 7,8-Dihydromonapterin; 7,8-Dihydroxanthopterin; 7,8-Dihydromonapterin 3'-triphosphate; 4-(beta-D-Ribofuranosyl)phenol 5'-phosphate; (8S)-3',8-Cyclo-7,8-dihydroguanosine 5'-triphosphate; Cytidylyl molybdenum cofactor; Thio-molybdenum cofactor; 6-(1'-Hydroxy-2'-oxopropyl)-tetrahydropterin

Modules complete in this genome:
* Tetrahydrofolate biosynthesis, GTP => THF (M00126)
* Molybdenum cofactor biosynthesis, GTP => molybdenum cofactor (M00880)

Related pathways:
* Purine metabolism; Phenylalanine, tyrosine and tryptophan biosynthesis; One carbon pool by folate
